Nitrate reduction (assimilation) in Pelagibacterium halotolerans B2

Class: Nitrogen metabolism. Proteins placed by automatic annotation (unreviewed entries).

Other members. Genes: KKY_2329 (G4R894)
